# Valine, leucine and isoleucine biosynthesis - Paenacidovorax monticola
KEGG pathway amon00290
Organism: Paenacidovorax monticola (Prokaryotes > Bacteria > Betaproteobacteria > Paenacidovorax)
Derived from the reference map by orthology, which does not show that the pathway is active here.
Class: Metabolism > Amino acid metabolism

## Valine/isoleucine biosynthesis, pyruvate => valine / 2-oxobutanoate => isoleucine (module M00019, complete in this genome)
Step 1: Pyruvate => (S)-2-Acetolactate. (S)-2-Acetolactate + CO2 <=> 2 Pyruvate (R00226, EC 2.2.1.6). Catalysed by acetolactate synthase I/II/III large subunit: H9L24_01010, H9L24_08150; acetolactate synthase I/III small subunit: ilvN (H9L24_07055).
Step 2: (S)-2-Acetolactate <=> 3-Hydroxy-3-methyl-2-oxobutanoic acid (R05071, EC 1.1.1.86). Catalysed by ketol-acid reductoisomerase: ilvC (H9L24_07050).
Step 3: 3-Hydroxy-3-methyl-2-oxobutanoic acid <=> (R)-2,3-Dihydroxy-3-methylbutanoate. (R)-2,3-Dihydroxy-3-methylbutanoate + NADP+ <=> 3-Hydroxy-3-methyl-2-oxobutanoic acid + NADPH + H+ (R04440, EC 1.1.1.86). Catalysed by ketol-acid reductoisomerase: ilvC.
  Alternative to steps 2-3: (S)-2-Acetolactate => (R)-2,3-Dihydroxy-3-methylbutanoate. (R)-2,3-Dihydroxy-3-methylbutanoate + NADP+ <=> (S)-2-Acetolactate + NADPH + H+ (R04439, EC 1.1.1.86). Catalysed by ketol-acid reductoisomerase: ilvC.
Step 4: (R)-2,3-Dihydroxy-3-methylbutanoate => 3-Methyl-2-oxobutanoic acid. (R)-2,3-Dihydroxy-3-methylbutanoate <=> 3-Methyl-2-oxobutanoic acid + H2O (R04441, EC 4.2.1.9). Catalysed by dihydroxy-acid dehydratase: ilvD (H9L24_00585).
Step 5: 3-Methyl-2-oxobutanoic acid => L-Valine. L-Valine + 2-Oxoglutarate <=> 3-Methyl-2-oxobutanoic acid + L-Glutamate (R01214, EC 2.6.1.42). Catalysed by branched-chain amino acid aminotransferase: H9L24_14355.
Step 6: New starting compound: 2-Oxobutanoate => (S)-2-Aceto-2-hydroxybutanoate. Pyruvate + 2-Oxobutanoate <=> (S)-2-Aceto-2-hydroxybutanoate + CO2 (R08648, EC 2.2.1.6). Catalysed by acetolactate synthase I/II/III large subunit: H9L24_01010, H9L24_08150; acetolactate synthase I/III small subunit: ilvN.
Step 7: (S)-2-Aceto-2-hydroxybutanoate <=> (R)-3-Hydroxy-3-methyl-2-oxopentanoate (R05069, EC 1.1.1.86). Catalysed by ketol-acid reductoisomerase: ilvC.
Step 8: (R)-3-Hydroxy-3-methyl-2-oxopentanoate <=> (R)-2,3-Dihydroxy-3-methylpentanoate. (R)-2,3-Dihydroxy-3-methylpentanoate + NADP+ <=> (R)-3-Hydroxy-3-methyl-2-oxopentanoate + NADPH + H+ (R05068, EC 1.1.1.86). Catalysed by ketol-acid reductoisomerase: ilvC.
Step 9: (R)-2,3-Dihydroxy-3-methylpentanoate => (S)-3-Methyl-2-oxopentanoic acid. (R)-2,3-Dihydroxy-3-methylpentanoate <=> (S)-3-Methyl-2-oxopentanoic acid + H2O (R05070, EC 4.2.1.9). Catalysed by dihydroxy-acid dehydratase: ilvD.
Step 10: (S)-3-Methyl-2-oxopentanoic acid => L-Isoleucine. L-Isoleucine + 2-Oxoglutarate <=> (S)-3-Methyl-2-oxopentanoic acid + L-Glutamate (R02199, EC 2.6.1.42). Catalysed by branched-chain amino acid aminotransferase: H9L24_14355.

## Leucine biosynthesis, 2-oxoisovalerate => 2-oxoisocaproate (module M00432, partly present)
Step 1: 3-Methyl-2-oxobutanoic acid + Acetyl-CoA => alpha-Isopropylmalate. alpha-Isopropylmalate + CoA <=> Acetyl-CoA + 3-Methyl-2-oxobutanoic acid + H2O (R01213, EC 2.3.3.13). Catalysed by 2-isopropylmalate synthase: H9L24_07040, leuA (H9L24_15740).
Step 2: alpha-Isopropylmalate <=> (2R,3S)-3-Isopropylmalate. alpha-Isopropylmalate <=> 2-Isopropylmaleate + H2O (R03968, EC 4.2.1.33). Catalysed by 3-isopropylmalate/(R)-2-methylmalate dehydratase small subunit: leuD (H9L24_09425). Then: (2R,3S)-3-Isopropylmalate <=> 2-Isopropylmaleate + H2O (R04001, EC 4.2.1.33). Catalysed by 3-isopropylmalate/(R)-2-methylmalate dehydratase small subunit: leuD.
Step 3: (2R,3S)-3-Isopropylmalate => 4-Methyl-2-oxopentanoate. (2R,3S)-3-Isopropylmalate + NAD+ <=> (2S)-2-Isopropyl-3-oxosuccinate + NADH + H+ (R04426, EC 1.1.1.85). Catalysed by 3-isopropylmalate dehydrogenase: leuB (H9L24_09430). Then: 4-Methyl-2-oxopentanoate + CO2 <=> (2S)-2-Isopropyl-3-oxosuccinate (R01652). Non-enzymatic.

## Further reactions
  L-Threonine => 2-Oxobutanoate. L-Threonine <=> 2-Oxobutanoate + Ammonia (R00996, EC 4.3.1.19). Catalysed by threonine dehydratase: H9L24_10790, H9L24_15045, H9L24_18655, ilvA (H9L24_19185).
  (R)-2-Methylmalate => 2-Methylmaleate. (R)-2-Methylmalate <=> 2-Methylmaleate + H2O (R03896, EC 4.2.1.35). Catalysed by 3-isopropylmalate/(R)-2-methylmalate dehydratase small subunit: leuD.
  2-Methylmaleate => D-erythro-3-Methylmalate. 2-Methylmaleate + H2O <=> D-erythro-3-Methylmalate (R03898, EC 4.2.1.35). Catalysed by 3-isopropylmalate/(R)-2-methylmalate dehydratase small subunit: leuD.
  D-erythro-3-Methylmalate => 2-Oxobutanoate. 2-Oxobutanoate + CO2 + NADH + H+ <=> D-erythro-3-Methylmalate + NAD+ (R00994, EC 1.1.1.85). Catalysed by 3-isopropylmalate dehydrogenase: leuB.
  3-Methyl-2-oxobutanoic acid <=> L-Valine. L-Valine + Pyruvate <=> 3-Methyl-2-oxobutanoic acid + L-Alanine (R01215, EC 2.6.1.66). Catalysed by alanine-synthesizing transaminase: H9L24_09330.
  L-Leucine <=> 4-Methyl-2-oxopentanoate. L-Leucine + 2-Oxoglutarate <=> 4-Methyl-2-oxopentanoate + L-Glutamate (R01090, EC 2.6.1.42). Catalysed by branched-chain amino acid aminotransferase: H9L24_14355.

## Modules complete in this genome
  Valine/isoleucine biosynthesis, pyruvate => valine / 2-oxobutanoate => isoleucine (M00019)
  Isoleucine biosynthesis, threonine => 2-oxobutanoate => isoleucine (M00570)
